# cell wall degradation

Organism: Eucalyptus grandis
Source: MapMan bin assignment (MapMan 3, Phytozome 201)

Genes assigned to this bin (1):
- ribose

Identifier: 10.2.1001
Parent bin: cell wall > cellulose synthesis
